Path2Models BMID000000140213: alpha-Linolenic acid metabolism
Organism: Brucella pinnipedialis (strain NCTC 12890 / BCCN 94-73 / B2/94)
6 reactions and 9 genes.
The model assigns no subsystems; reactions are grouped by the KEGG pathway of their KEGG reaction, so a group may be only a fragment of its pathway. Arrows are two-way because the pipeline did not curate directions.

1. R07890, EC 1.1.1.211, 1.1.1.35
   H(+) + NADH(2-) + OPC8-3-ketoacyl-CoA ⇌ OPC8-3-hydroxyacyl-CoA + NAD(+)  (intracellular)
   Genes: MetaCyc_GJF0_2671_MONOMER
   KEGG R07890

2. R07889, EC 4.2.1.17, 4.2.1.74
   H2O + OPC8-trans-2-enoyl-CoA ⇌ OPC8-3-hydroxyacyl-CoA  (intracellular)
   Genes: MetaCyc_GJF0_2802_MONOMER or MetaCyc_GJF0_792_MONOMER or MetaCyc_GJF0_2102_MONOMER or MetaCyc_GJF0_2460_MONOMER or MetaCyc_GJF0_2810_MONOMER or MetaCyc_GJF0_16_MONOMER or MetaCyc_GJF0_441_MONOMER or MetaCyc_GJF0_2239_MONOMER
   KEGG R07889

3. R07894, EC 1.1.1.211, 1.1.1.35
   H(+) + NADH(2-) + OPC6-3-ketoacyl-CoA ⇌ OPC6-3-hydroxyacyl-CoA + NAD(+)  (intracellular)
   Genes: MetaCyc_GJF0_2671_MONOMER
   KEGG R07894

4. R07893, EC 4.2.1.17, 4.2.1.74
   H2O + OPC6-trans-2-enoyl-CoA ⇌ OPC6-3-hydroxyacyl-CoA  (intracellular)
   Genes: MetaCyc_GJF0_2802_MONOMER or MetaCyc_GJF0_792_MONOMER or MetaCyc_GJF0_2102_MONOMER or MetaCyc_GJF0_2460_MONOMER or MetaCyc_GJF0_2810_MONOMER or MetaCyc_GJF0_16_MONOMER or MetaCyc_GJF0_441_MONOMER or MetaCyc_GJF0_2239_MONOMER
   KEGG R07893

5. R07898, EC 1.1.1.211, 1.1.1.35
   H(+) + NADH(2-) + OPC4-3-ketoacyl-CoA ⇌ OPC4-3-hydroxyacyl-CoA + NAD(+)  (intracellular)
   Genes: MetaCyc_GJF0_2671_MONOMER
   KEGG R07898

6. R07897, EC 4.2.1.17, 4.2.1.74
   H2O + OPC4-trans-2-enoyl-CoA ⇌ OPC4-3-hydroxyacyl-CoA  (intracellular)
   Genes: MetaCyc_GJF0_2802_MONOMER or MetaCyc_GJF0_792_MONOMER or MetaCyc_GJF0_2102_MONOMER or MetaCyc_GJF0_2460_MONOMER or MetaCyc_GJF0_2810_MONOMER or MetaCyc_GJF0_16_MONOMER or MetaCyc_GJF0_441_MONOMER or MetaCyc_GJF0_2239_MONOMER
   KEGG R07897

Genes: MetaCyc_GJF0_2671_MONOMER, MetaCyc_GJF0_2802_MONOMER, MetaCyc_GJF0_792_MONOMER, MetaCyc_GJF0_2102_MONOMER, MetaCyc_GJF0_2460_MONOMER, MetaCyc_GJF0_2810_MONOMER, MetaCyc_GJF0_16_MONOMER, MetaCyc_GJF0_441_MONOMER, MetaCyc_GJF0_2239_MONOMER